Tp57577_TGAC_v2_gene26869 targets
Trifolium pratense, PlantRegMap

Method: promoter scan with the factor's binding motif, no further support

Genes with the motif in their promoter (223):
Tp57577_TGAC_v2_gene1010, Tp57577_TGAC_v2_gene10302, Tp57577_TGAC_v2_gene10555, Tp57577_TGAC_v2_gene10724, Tp57577_TGAC_v2_gene1079, Tp57577_TGAC_v2_gene11570, Tp57577_TGAC_v2_gene11599, Tp57577_TGAC_v2_gene11798, Tp57577_TGAC_v2_gene12207, Tp57577_TGAC_v2_gene12342, Tp57577_TGAC_v2_gene12461, Tp57577_TGAC_v2_gene12514, Tp57577_TGAC_v2_gene1255, Tp57577_TGAC_v2_gene12633, Tp57577_TGAC_v2_gene12710, Tp57577_TGAC_v2_gene12984, Tp57577_TGAC_v2_gene13148, Tp57577_TGAC_v2_gene13281, Tp57577_TGAC_v2_gene13629, Tp57577_TGAC_v2_gene13765, Tp57577_TGAC_v2_gene13770, Tp57577_TGAC_v2_gene13887, Tp57577_TGAC_v2_gene14073, Tp57577_TGAC_v2_gene14314, Tp57577_TGAC_v2_gene14337,
Tp57577_TGAC_v2_gene14619, Tp57577_TGAC_v2_gene14709, Tp57577_TGAC_v2_gene14981, Tp57577_TGAC_v2_gene15025, Tp57577_TGAC_v2_gene1509, Tp57577_TGAC_v2_gene15151, Tp57577_TGAC_v2_gene15364, Tp57577_TGAC_v2_gene15400, Tp57577_TGAC_v2_gene15536, Tp57577_TGAC_v2_gene15768, Tp57577_TGAC_v2_gene16369, Tp57577_TGAC_v2_gene16382, Tp57577_TGAC_v2_gene16873, Tp57577_TGAC_v2_gene1726, Tp57577_TGAC_v2_gene17674, Tp57577_TGAC_v2_gene17778, Tp57577_TGAC_v2_gene17793, Tp57577_TGAC_v2_gene17854, Tp57577_TGAC_v2_gene17920, Tp57577_TGAC_v2_gene18117, Tp57577_TGAC_v2_gene18150, Tp57577_TGAC_v2_gene18230, Tp57577_TGAC_v2_gene18254, Tp57577_TGAC_v2_gene18304, Tp57577_TGAC_v2_gene18476,
Tp57577_TGAC_v2_gene18492, Tp57577_TGAC_v2_gene18513, Tp57577_TGAC_v2_gene18826, Tp57577_TGAC_v2_gene19088, Tp57577_TGAC_v2_gene19114, Tp57577_TGAC_v2_gene1912, Tp57577_TGAC_v2_gene19254, Tp57577_TGAC_v2_gene19259, Tp57577_TGAC_v2_gene19278, Tp57577_TGAC_v2_gene19347, Tp57577_TGAC_v2_gene19470, Tp57577_TGAC_v2_gene19896, Tp57577_TGAC_v2_gene19945, Tp57577_TGAC_v2_gene20489, Tp57577_TGAC_v2_gene2063, Tp57577_TGAC_v2_gene21019, Tp57577_TGAC_v2_gene21130, Tp57577_TGAC_v2_gene21172, Tp57577_TGAC_v2_gene21197, Tp57577_TGAC_v2_gene21261, Tp57577_TGAC_v2_gene21344, Tp57577_TGAC_v2_gene21611, Tp57577_TGAC_v2_gene21619, Tp57577_TGAC_v2_gene22429, Tp57577_TGAC_v2_gene22439,
Tp57577_TGAC_v2_gene22464, Tp57577_TGAC_v2_gene22815, Tp57577_TGAC_v2_gene23028, Tp57577_TGAC_v2_gene23105, Tp57577_TGAC_v2_gene23261, Tp57577_TGAC_v2_gene23367, Tp57577_TGAC_v2_gene23687, Tp57577_TGAC_v2_gene23911, Tp57577_TGAC_v2_gene23973, Tp57577_TGAC_v2_gene23994, Tp57577_TGAC_v2_gene24071, Tp57577_TGAC_v2_gene2441, Tp57577_TGAC_v2_gene24437, Tp57577_TGAC_v2_gene24458, Tp57577_TGAC_v2_gene24580, Tp57577_TGAC_v2_gene24611, Tp57577_TGAC_v2_gene24924, Tp57577_TGAC_v2_gene2533, Tp57577_TGAC_v2_gene25516, Tp57577_TGAC_v2_gene25789, Tp57577_TGAC_v2_gene25861, Tp57577_TGAC_v2_gene25953, Tp57577_TGAC_v2_gene25960, Tp57577_TGAC_v2_gene26063, Tp57577_TGAC_v2_gene26298,
Tp57577_TGAC_v2_gene26402, Tp57577_TGAC_v2_gene2644, Tp57577_TGAC_v2_gene2665, Tp57577_TGAC_v2_gene26791, Tp57577_TGAC_v2_gene26834, Tp57577_TGAC_v2_gene27137, Tp57577_TGAC_v2_gene27189, Tp57577_TGAC_v2_gene27221, Tp57577_TGAC_v2_gene27261, Tp57577_TGAC_v2_gene27331, Tp57577_TGAC_v2_gene2803, Tp57577_TGAC_v2_gene28157, Tp57577_TGAC_v2_gene28610, Tp57577_TGAC_v2_gene28663, Tp57577_TGAC_v2_gene28962, Tp57577_TGAC_v2_gene29185, Tp57577_TGAC_v2_gene2921, Tp57577_TGAC_v2_gene29347, Tp57577_TGAC_v2_gene29442, Tp57577_TGAC_v2_gene2994, Tp57577_TGAC_v2_gene30264, Tp57577_TGAC_v2_gene30277, Tp57577_TGAC_v2_gene30416, Tp57577_TGAC_v2_gene30575, Tp57577_TGAC_v2_gene30602,
Tp57577_TGAC_v2_gene30867, Tp57577_TGAC_v2_gene30955, Tp57577_TGAC_v2_gene31290, Tp57577_TGAC_v2_gene3136, Tp57577_TGAC_v2_gene31773, Tp57577_TGAC_v2_gene31784, Tp57577_TGAC_v2_gene31846, Tp57577_TGAC_v2_gene31857, Tp57577_TGAC_v2_gene31985, Tp57577_TGAC_v2_gene32124, Tp57577_TGAC_v2_gene3234, Tp57577_TGAC_v2_gene3250, Tp57577_TGAC_v2_gene32617, Tp57577_TGAC_v2_gene3270, Tp57577_TGAC_v2_gene32989, Tp57577_TGAC_v2_gene33076, Tp57577_TGAC_v2_gene33296, Tp57577_TGAC_v2_gene33387, Tp57577_TGAC_v2_gene33599, Tp57577_TGAC_v2_gene33661, Tp57577_TGAC_v2_gene3367, Tp57577_TGAC_v2_gene3374, Tp57577_TGAC_v2_gene3403, Tp57577_TGAC_v2_gene34444, Tp57577_TGAC_v2_gene3447,
Tp57577_TGAC_v2_gene3460, Tp57577_TGAC_v2_gene34666, Tp57577_TGAC_v2_gene34672, Tp57577_TGAC_v2_gene34716, Tp57577_TGAC_v2_gene35042, Tp57577_TGAC_v2_gene35173, Tp57577_TGAC_v2_gene35432, Tp57577_TGAC_v2_gene35690, Tp57577_TGAC_v2_gene35789, Tp57577_TGAC_v2_gene36561, Tp57577_TGAC_v2_gene3673, Tp57577_TGAC_v2_gene36757, Tp57577_TGAC_v2_gene3679, Tp57577_TGAC_v2_gene37101, Tp57577_TGAC_v2_gene37178, Tp57577_TGAC_v2_gene37381, Tp57577_TGAC_v2_gene37512, Tp57577_TGAC_v2_gene37641, Tp57577_TGAC_v2_gene37850, Tp57577_TGAC_v2_gene3794, Tp57577_TGAC_v2_gene38212, Tp57577_TGAC_v2_gene38255, Tp57577_TGAC_v2_gene38308, Tp57577_TGAC_v2_gene38356, Tp57577_TGAC_v2_gene38461,
Tp57577_TGAC_v2_gene38724, Tp57577_TGAC_v2_gene38915, Tp57577_TGAC_v2_gene39070, Tp57577_TGAC_v2_gene39706, Tp57577_TGAC_v2_gene40075, Tp57577_TGAC_v2_gene40250, Tp57577_TGAC_v2_gene40828, Tp57577_TGAC_v2_gene4373, Tp57577_TGAC_v2_gene4429, Tp57577_TGAC_v2_gene4500, Tp57577_TGAC_v2_gene4794, Tp57577_TGAC_v2_gene4971, Tp57577_TGAC_v2_gene5212, Tp57577_TGAC_v2_gene5219, Tp57577_TGAC_v2_gene5350, Tp57577_TGAC_v2_gene540, Tp57577_TGAC_v2_gene5620, Tp57577_TGAC_v2_gene5975, Tp57577_TGAC_v2_gene6315, Tp57577_TGAC_v2_gene6325, Tp57577_TGAC_v2_gene6564, Tp57577_TGAC_v2_gene658, Tp57577_TGAC_v2_gene6706, Tp57577_TGAC_v2_gene6750, Tp57577_TGAC_v2_gene6909,
Tp57577_TGAC_v2_gene7074, Tp57577_TGAC_v2_gene7287, Tp57577_TGAC_v2_gene7437, Tp57577_TGAC_v2_gene7535, Tp57577_TGAC_v2_gene768, Tp57577_TGAC_v2_gene7812, Tp57577_TGAC_v2_gene7921, Tp57577_TGAC_v2_gene8024, Tp57577_TGAC_v2_gene8102, Tp57577_TGAC_v2_gene8372, Tp57577_TGAC_v2_gene8373, Tp57577_TGAC_v2_gene8648, Tp57577_TGAC_v2_gene8650, Tp57577_TGAC_v2_gene8852, Tp57577_TGAC_v2_gene9105, Tp57577_TGAC_v2_gene9139, Tp57577_TGAC_v2_gene9285, Tp57577_TGAC_v2_gene9540, Tp57577_TGAC_v2_gene9554, Tp57577_TGAC_v2_gene9693, Tp57577_TGAC_v2_gene9782, Tp57577_TGAC_v2_gene9812, Tp57577_TGAC_v2_gene9854
